# Folate transport and metabolism - Herbinix luporum
KEGG pathway hsd04981
Organism: Herbinix luporum (Prokaryotes > Bacteria > Clostridia > Herbinix)
Projected from a reference pathway through KEGG orthologs, so not all of it need apply to this organism.
Class: Organismal Systems > Digestive system

Genes
- SD1D_1064: hypothetical protein [K01934; EC 6.3.3.2]
- SD1D_0457: hypothetical protein [K00287; EC 1.5.1.3]
- glyA (SD1D_0588): Serine hydroxymethyltransferase [K00600; EC 2.1.2.1]
- thyA (SD1D_0456): Thymidylate synthase [K00560; EC 2.1.1.45]
- SD1D_0617: hypothetical protein [K00548; EC 2.1.1.13]
